TRIUR3_33254 targets
Triticum urartu, PlantRegMap

Method: promoter scan with the factor's binding motif, no further support

Genes with the motif in their promoter (1120):
TRIUR3_11027, TRIUR3_32383, TRIUR3_05463, TRIUR3_23073, TRIUR3_22343, TRIUR3_27774, TRIUR3_17529, TRIUR3_16314, TRIUR3_24201, TRIUR3_20112, TRIUR3_33952, TRIUR3_26592, TRIUR3_11523, TRIUR3_04337, TRIUR3_24127, TRIUR3_13326, TRIUR3_35316, TRIUR3_00663, TRIUR3_22798, TRIUR3_11382, TRIUR3_28365, TRIUR3_29630, TRIUR3_00461, TRIUR3_22065, TRIUR3_29932,
TRIUR3_17348, TRIUR3_02600, TRIUR3_15886, TRIUR3_17462, TRIUR3_03284, TRIUR3_01700, TRIUR3_28755, TRIUR3_11448, EPlTURG00000002639, TRIUR3_24882, TRIUR3_15921, TRIUR3_27255, TRIUR3_18898, TRIUR3_25963, TRIUR3_26356, EPlTURG00000000522, TRIUR3_18543, TRIUR3_23516, TRIUR3_34943, TRIUR3_33665, TRIUR3_04515, TRIUR3_02675, TRIUR3_34107, TRIUR3_30702, TRIUR3_08850,
TRIUR3_09422, TRIUR3_05848, TRIUR3_23671, TRIUR3_20210, EPlTURG00000000125, TRIUR3_11581, TRIUR3_10618, TRIUR3_07880, TRIUR3_25359, TRIUR3_02426, TRIUR3_32899, TRIUR3_23521, TRIUR3_30216, TRIUR3_05742, TRIUR3_04797, TRIUR3_13975, TRIUR3_25048, TRIUR3_33671, TRIUR3_18774, TRIUR3_10921, TRIUR3_09655, TRIUR3_06382, TRIUR3_29574, TRIUR3_21870, TRIUR3_26898,
TRIUR3_11172, EPlTURG00000000745, TRIUR3_23585, TRIUR3_26763, TRIUR3_23186, TRIUR3_05368, TRIUR3_23145, TRIUR3_35192, TRIUR3_19567, TRIUR3_20109, TRIUR3_03779, TRIUR3_27074, TRIUR3_20406, TRIUR3_15407, TRIUR3_25441, TRIUR3_35015, TRIUR3_00771, TRIUR3_19529, TRIUR3_33089, TRIUR3_31472, TRIUR3_31045, EPlTURG00000002458, TRIUR3_24299, TRIUR3_30129, TRIUR3_20387,
TRIUR3_31775, TRIUR3_04955, TRIUR3_22172, TRIUR3_02023, TRIUR3_16959, TRIUR3_16191, TRIUR3_20197, TRIUR3_03688, TRIUR3_31717, TRIUR3_31856, EPlTURG00000001295, TRIUR3_30857, TRIUR3_21478, TRIUR3_05076, TRIUR3_08797, TRIUR3_05580, TRIUR3_14077, TRIUR3_06451, TRIUR3_20980, TRIUR3_08758, TRIUR3_23864, TRIUR3_12402, TRIUR3_21652, TRIUR3_26313, TRIUR3_30248,
TRIUR3_33681, TRIUR3_02599, TRIUR3_03498, TRIUR3_27372, TRIUR3_05017, TRIUR3_22596, TRIUR3_24098, TRIUR3_26389, TRIUR3_06825, TRIUR3_33340, TRIUR3_07322, TRIUR3_30048, TRIUR3_11573, TRIUR3_23797, TRIUR3_13705, TRIUR3_01690, TRIUR3_09795, TRIUR3_11254, TRIUR3_11592, TRIUR3_29051, TRIUR3_11883, TRIUR3_26824, TRIUR3_32046, TRIUR3_11441, TRIUR3_04197,
TRIUR3_26680, TRIUR3_26585, TRIUR3_18041, EPlTURG00000002341, TRIUR3_27321, TRIUR3_29441, TRIUR3_34924, TRIUR3_23131, TRIUR3_11821, TRIUR3_14389, TRIUR3_24573, TRIUR3_29000, EPlTURG00000000597, TRIUR3_22507, TRIUR3_29916, TRIUR3_28416, TRIUR3_11167, TRIUR3_23518, TRIUR3_34516, TRIUR3_27404, TRIUR3_34796, TRIUR3_13751, TRIUR3_06446, TRIUR3_26225, TRIUR3_30418,
TRIUR3_34981, TRIUR3_21149, TRIUR3_10062, TRIUR3_04168, TRIUR3_01519, TRIUR3_28221, TRIUR3_13044, TRIUR3_14417, TRIUR3_14587, TRIUR3_03912, TRIUR3_01832, TRIUR3_29527, TRIUR3_11310, TRIUR3_30141, TRIUR3_07962, TRIUR3_13858, TRIUR3_29652, TRIUR3_15322, TRIUR3_20811, TRIUR3_09140, TRIUR3_33021, TRIUR3_05927, TRIUR3_17602, TRIUR3_30548, TRIUR3_20815,
TRIUR3_10290, TRIUR3_13899, TRIUR3_17033, TRIUR3_01635, EPlTURG00000001163, TRIUR3_12255, TRIUR3_22583, TRIUR3_06305, TRIUR3_09862, TRIUR3_32010, TRIUR3_00057, TRIUR3_14784, TRIUR3_26304, TRIUR3_32570, TRIUR3_07095, TRIUR3_12437, TRIUR3_04789, TRIUR3_06553, TRIUR3_32775, TRIUR3_20363, TRIUR3_08349, TRIUR3_30091, TRIUR3_30859, TRIUR3_34341, TRIUR3_27392,
EPlTURG00000001997, TRIUR3_24318, TRIUR3_23015, TRIUR3_21426, TRIUR3_33080, TRIUR3_23222, TRIUR3_17705, TRIUR3_11112, TRIUR3_26314, TRIUR3_21651, TRIUR3_11516, TRIUR3_26017, TRIUR3_04755, TRIUR3_19763, TRIUR3_27131, TRIUR3_18531, TRIUR3_10634, TRIUR3_33436, TRIUR3_17932, TRIUR3_28553, TRIUR3_21195, TRIUR3_07643, TRIUR3_09859, TRIUR3_24544, TRIUR3_11289,
TRIUR3_01132, TRIUR3_34239, TRIUR3_12432, TRIUR3_23273, TRIUR3_27221, TRIUR3_33789, TRIUR3_15464, TRIUR3_10477, TRIUR3_11483, TRIUR3_20963, TRIUR3_09935, TRIUR3_25376, TRIUR3_02321, TRIUR3_00383, TRIUR3_12400, TRIUR3_20243, TRIUR3_09202, TRIUR3_08732, EPlTURG00000001650, TRIUR3_23303, TRIUR3_32178, TRIUR3_32132, TRIUR3_04109, TRIUR3_20715, TRIUR3_23507,
TRIUR3_35020, TRIUR3_32020, TRIUR3_03045, TRIUR3_06730, EPlTURG00000002186, TRIUR3_23737, TRIUR3_14545, TRIUR3_21000, TRIUR3_02416, TRIUR3_20054, TRIUR3_14047, TRIUR3_04082, TRIUR3_27269, TRIUR3_32451, TRIUR3_17340, TRIUR3_13864, TRIUR3_31947, TRIUR3_15808, TRIUR3_18432, TRIUR3_32400, TRIUR3_28624, TRIUR3_25658, TRIUR3_01831, TRIUR3_05515, TRIUR3_26100,
TRIUR3_04120, TRIUR3_11407, TRIUR3_19819, TRIUR3_13766, TRIUR3_08127, TRIUR3_22791, TRIUR3_26199, TRIUR3_14357, TRIUR3_29811, TRIUR3_18754, TRIUR3_08255, TRIUR3_27797, TRIUR3_33138, TRIUR3_34206, TRIUR3_23285, TRIUR3_16397, TRIUR3_15606, TRIUR3_22944, TRIUR3_05587, TRIUR3_17603, TRIUR3_08832, TRIUR3_05731, TRIUR3_19530, TRIUR3_09129, TRIUR3_06364,
TRIUR3_16743, TRIUR3_11217, TRIUR3_21267, TRIUR3_10586, TRIUR3_25411, TRIUR3_28595, TRIUR3_22185, TRIUR3_10860, TRIUR3_27044, TRIUR3_16813, TRIUR3_25775, TRIUR3_11316, TRIUR3_31176, TRIUR3_24527, TRIUR3_26659, TRIUR3_08737, TRIUR3_28098, EPlTURG00000000111, TRIUR3_05938, TRIUR3_16372, TRIUR3_26564, TRIUR3_01578, TRIUR3_13964, TRIUR3_19997, TRIUR3_26379,
TRIUR3_15820, TRIUR3_03101, TRIUR3_21642, TRIUR3_09947, TRIUR3_01025, TRIUR3_26785, TRIUR3_02242, TRIUR3_18163, TRIUR3_07079, EPlTURG00000002436, TRIUR3_30427, TRIUR3_14300, TRIUR3_03168, TRIUR3_29138, EPlTURG00000002167, TRIUR3_18825, TRIUR3_15188, EPlTURG00000001393, EPlTURG00000001681, TRIUR3_08556, TRIUR3_04340, EPlTURG00000001265, TRIUR3_07801, TRIUR3_00776, TRIUR3_03941,
TRIUR3_03999, TRIUR3_27217, TRIUR3_20786, TRIUR3_10518, TRIUR3_20251, TRIUR3_27418, TRIUR3_20503, TRIUR3_28266, TRIUR3_12543, TRIUR3_08930, TRIUR3_02644, TRIUR3_32270, TRIUR3_04762, TRIUR3_07179, TRIUR3_29485, TRIUR3_04936, TRIUR3_14225, TRIUR3_01763, TRIUR3_24542, TRIUR3_13470, TRIUR3_21130, TRIUR3_07473, TRIUR3_19319, TRIUR3_03469, TRIUR3_07828,
TRIUR3_33778, TRIUR3_23646, TRIUR3_20354, TRIUR3_09855, TRIUR3_01099, TRIUR3_14172, TRIUR3_16005, TRIUR3_29380, TRIUR3_03680, TRIUR3_28331, TRIUR3_19487, TRIUR3_18576, TRIUR3_18518, TRIUR3_14790, TRIUR3_14794, TRIUR3_04953, TRIUR3_24174, TRIUR3_31266, TRIUR3_02643, TRIUR3_06144, TRIUR3_22078, TRIUR3_09131, TRIUR3_01796, TRIUR3_06533, TRIUR3_26746,
TRIUR3_25173, TRIUR3_06712, TRIUR3_31086, TRIUR3_03565, TRIUR3_30351, TRIUR3_03464, TRIUR3_16058, TRIUR3_22417, TRIUR3_12711, TRIUR3_22313, TRIUR3_16427, TRIUR3_19805, TRIUR3_19123, TRIUR3_15738, TRIUR3_35425, TRIUR3_14353, TRIUR3_32143, TRIUR3_25962, TRIUR3_04158, TRIUR3_25366, TRIUR3_31204, TRIUR3_03160, TRIUR3_16112, TRIUR3_26361, TRIUR3_09322,
TRIUR3_31271, TRIUR3_22092, TRIUR3_11005, TRIUR3_06658, TRIUR3_10452, TRIUR3_08611, TRIUR3_13601, TRIUR3_33250, TRIUR3_12571, TRIUR3_26064, TRIUR3_11723, TRIUR3_11964, TRIUR3_28704, TRIUR3_02869, TRIUR3_05832, TRIUR3_08508, TRIUR3_06195, TRIUR3_22298, TRIUR3_17489, TRIUR3_33487, TRIUR3_05452, TRIUR3_26871, TRIUR3_22492, TRIUR3_30935, TRIUR3_30491,
TRIUR3_06687, TRIUR3_32519, TRIUR3_33740, TRIUR3_13929, TRIUR3_06311, TRIUR3_19899, TRIUR3_13807, TRIUR3_25169, TRIUR3_15953, TRIUR3_32639, TRIUR3_32014, TRIUR3_15324, TRIUR3_30426, TRIUR3_14460, TRIUR3_08432, TRIUR3_21961, TRIUR3_14258, TRIUR3_01429, TRIUR3_09084, TRIUR3_30909, TRIUR3_13304, TRIUR3_20799, TRIUR3_22555, TRIUR3_22884, TRIUR3_03467,
TRIUR3_07975, TRIUR3_29653, TRIUR3_16730, TRIUR3_17907, TRIUR3_22036, TRIUR3_02009, TRIUR3_19316, TRIUR3_08209, TRIUR3_00042, TRIUR3_05905, TRIUR3_16047, TRIUR3_06728, TRIUR3_22260, TRIUR3_08766, TRIUR3_17873, TRIUR3_19884, TRIUR3_34394, TRIUR3_16441, TRIUR3_07908, TRIUR3_01577, TRIUR3_32161, TRIUR3_23545, TRIUR3_16510, TRIUR3_13842, TRIUR3_03943,
TRIUR3_04136, TRIUR3_15025, TRIUR3_21353, TRIUR3_27667, TRIUR3_03116, TRIUR3_01070, TRIUR3_24690, TRIUR3_12305, TRIUR3_30619, TRIUR3_19261, TRIUR3_02294, TRIUR3_07042, TRIUR3_08947, TRIUR3_05446, TRIUR3_20180, TRIUR3_18338, TRIUR3_09074, TRIUR3_18487, TRIUR3_22943, TRIUR3_02611, TRIUR3_23850, TRIUR3_24545, TRIUR3_10013, TRIUR3_14905, TRIUR3_07808,
TRIUR3_15177, TRIUR3_14492, TRIUR3_13584, TRIUR3_04099, TRIUR3_10719, TRIUR3_24437, TRIUR3_10904, TRIUR3_07674, TRIUR3_26011, TRIUR3_04339, TRIUR3_32323, EPlTURG00000000322, TRIUR3_16095, TRIUR3_12207, TRIUR3_07413, TRIUR3_11218, TRIUR3_08348, TRIUR3_11183, EPlTURG00000000287, TRIUR3_04184, TRIUR3_17030, TRIUR3_34078, EPlTURG00000001318, TRIUR3_04692, TRIUR3_19007,
TRIUR3_02870, TRIUR3_08410, TRIUR3_19787, TRIUR3_06585, TRIUR3_15743, TRIUR3_13413, TRIUR3_23910, TRIUR3_18991, TRIUR3_10037, TRIUR3_03115, TRIUR3_17439, TRIUR3_32213, TRIUR3_01547, TRIUR3_03446, TRIUR3_13497, TRIUR3_06216, TRIUR3_02500, TRIUR3_26593, TRIUR3_32315, TRIUR3_21733, TRIUR3_11675, TRIUR3_14358, TRIUR3_19347, EPlTURG00000000260, TRIUR3_31740,
TRIUR3_10282, TRIUR3_24235, TRIUR3_18047, TRIUR3_05056, TRIUR3_05003, TRIUR3_34258, TRIUR3_05217, TRIUR3_18332, EPlTURG00000000380, TRIUR3_35276, TRIUR3_05801, TRIUR3_30265, TRIUR3_09447, TRIUR3_26881, TRIUR3_06630, TRIUR3_20497, TRIUR3_34544, TRIUR3_32753, TRIUR3_19793, TRIUR3_32699, EPlTURG00000000915, EPlTURG00000001515, TRIUR3_03331, TRIUR3_00370, TRIUR3_24329,
TRIUR3_20993, TRIUR3_04962, TRIUR3_04456, TRIUR3_08885, TRIUR3_10203, TRIUR3_28565, TRIUR3_29925, TRIUR3_34308, TRIUR3_10858, TRIUR3_05712, TRIUR3_04252, TRIUR3_20699, TRIUR3_24119, TRIUR3_14466, TRIUR3_15425, TRIUR3_03582, TRIUR3_17752, TRIUR3_11452, TRIUR3_28665, TRIUR3_04655, TRIUR3_03581, TRIUR3_10435, TRIUR3_23409, TRIUR3_12173, TRIUR3_05863,
TRIUR3_33883, TRIUR3_34502, TRIUR3_08468, TRIUR3_02244, TRIUR3_09508, TRIUR3_06109, TRIUR3_08074, TRIUR3_31205, TRIUR3_09374, TRIUR3_09216, TRIUR3_31664, TRIUR3_19479, TRIUR3_02879, TRIUR3_03510, TRIUR3_11709, TRIUR3_29803, TRIUR3_20461, TRIUR3_22523, TRIUR3_07982, TRIUR3_26295, TRIUR3_23164, TRIUR3_31967, TRIUR3_29823, TRIUR3_15757, TRIUR3_10997,
TRIUR3_11604, TRIUR3_03490, TRIUR3_08036, TRIUR3_00672, TRIUR3_27911, TRIUR3_03994, TRIUR3_05605, TRIUR3_18925, TRIUR3_07844, TRIUR3_00770, TRIUR3_18801, TRIUR3_26635, TRIUR3_34991, TRIUR3_04850, TRIUR3_35361, TRIUR3_09209, TRIUR3_12005, TRIUR3_09327, TRIUR3_30753, TRIUR3_29347, TRIUR3_01855, TRIUR3_02203, TRIUR3_03007, TRIUR3_07171, TRIUR3_31605,
TRIUR3_24035, TRIUR3_13347, TRIUR3_23037, TRIUR3_31603, TRIUR3_19541, TRIUR3_33651, TRIUR3_20544, TRIUR3_12022, TRIUR3_24733, TRIUR3_29198, TRIUR3_04800, TRIUR3_21471, TRIUR3_32962, TRIUR3_10765, TRIUR3_01014, TRIUR3_26190, TRIUR3_25829, TRIUR3_34610, TRIUR3_04011, TRIUR3_29174, TRIUR3_05656, EPlTURG00000000587, TRIUR3_32561, TRIUR3_17003, TRIUR3_33504,
TRIUR3_05534, TRIUR3_22149, TRIUR3_25318, TRIUR3_14285, TRIUR3_20771, TRIUR3_29668, TRIUR3_08838, TRIUR3_07600, TRIUR3_06670, TRIUR3_23051, TRIUR3_30643, TRIUR3_20895, TRIUR3_19005, TRIUR3_25693, TRIUR3_14278, TRIUR3_12359, TRIUR3_22479, TRIUR3_04360, TRIUR3_32553, TRIUR3_13262, TRIUR3_26774, TRIUR3_11875, TRIUR3_06989, TRIUR3_31656, TRIUR3_27237,
TRIUR3_08030, TRIUR3_08836, TRIUR3_30825, TRIUR3_22386, TRIUR3_19905, TRIUR3_13879, TRIUR3_03687, TRIUR3_34848, TRIUR3_13425, TRIUR3_21696, TRIUR3_11051, TRIUR3_13156, TRIUR3_20508, TRIUR3_00983, TRIUR3_29386, TRIUR3_16192, TRIUR3_01209, TRIUR3_32264, TRIUR3_04707, TRIUR3_11814, TRIUR3_13948, EPlTURG00000002371, TRIUR3_34772, TRIUR3_27335, TRIUR3_30868,
TRIUR3_09023, TRIUR3_17162, TRIUR3_27465, EPlTURG00000002486, TRIUR3_09870, TRIUR3_16883, TRIUR3_06136, TRIUR3_10966, TRIUR3_08452, TRIUR3_33988, TRIUR3_26682, TRIUR3_34912, TRIUR3_12980, TRIUR3_02568, TRIUR3_06863, TRIUR3_06074, TRIUR3_03117, TRIUR3_12808, TRIUR3_21342, TRIUR3_33281, TRIUR3_31838, TRIUR3_18387, TRIUR3_04510, TRIUR3_25099, TRIUR3_31971,
TRIUR3_34419, TRIUR3_17947, TRIUR3_28341, TRIUR3_10566, TRIUR3_14991, TRIUR3_10642, TRIUR3_17795, TRIUR3_22870, TRIUR3_35420, TRIUR3_22747, EPlTURG00000000517, TRIUR3_22932, TRIUR3_06561, TRIUR3_21955, TRIUR3_12860, TRIUR3_01672, TRIUR3_21357, TRIUR3_28274, EPlTURG00000001942, EPlTURG00000002352, TRIUR3_28515, TRIUR3_27264, TRIUR3_10177, TRIUR3_03321, TRIUR3_27942,
TRIUR3_18990, TRIUR3_24217, TRIUR3_08080, TRIUR3_26802, TRIUR3_27261, TRIUR3_10813, EPlTURG00000001747, TRIUR3_17353, TRIUR3_15915, TRIUR3_13138, TRIUR3_26728, TRIUR3_30314, TRIUR3_22496, TRIUR3_09654, TRIUR3_02745, TRIUR3_30929, TRIUR3_03434, TRIUR3_01984, TRIUR3_29703, TRIUR3_16170, TRIUR3_31844, TRIUR3_28062, TRIUR3_16204, TRIUR3_19361, TRIUR3_02920,
TRIUR3_28056, TRIUR3_14543, TRIUR3_08401, TRIUR3_27019, TRIUR3_00303, EPlTURG00000002005, TRIUR3_28127, TRIUR3_18548, TRIUR3_31641, TRIUR3_16820, TRIUR3_08866, TRIUR3_19397, TRIUR3_34888, TRIUR3_06690, TRIUR3_34861, TRIUR3_24456, TRIUR3_15215, TRIUR3_05740, TRIUR3_09204, TRIUR3_05357, TRIUR3_33048, TRIUR3_09616, TRIUR3_31219, TRIUR3_24082, TRIUR3_35408,
TRIUR3_22325, TRIUR3_34508, TRIUR3_29983, TRIUR3_31453, TRIUR3_18915, TRIUR3_26164, TRIUR3_02939, TRIUR3_06797, TRIUR3_32612, TRIUR3_04799, TRIUR3_06186, TRIUR3_28778, TRIUR3_07275, TRIUR3_15289, TRIUR3_13862, TRIUR3_25988, TRIUR3_09584, TRIUR3_25673, TRIUR3_25583, TRIUR3_11612, TRIUR3_11750, TRIUR3_03896, TRIUR3_29137, TRIUR3_23370, TRIUR3_21072,
TRIUR3_11730, TRIUR3_21966, TRIUR3_32440, TRIUR3_26346, EPlTURG00000000019, TRIUR3_21668, TRIUR3_06168, TRIUR3_18610, TRIUR3_29783, TRIUR3_08226, TRIUR3_29070, TRIUR3_29093, TRIUR3_32717, TRIUR3_11861, TRIUR3_04641, TRIUR3_34761, TRIUR3_28361, TRIUR3_08032, TRIUR3_26865, TRIUR3_17492, TRIUR3_03471, TRIUR3_32111, TRIUR3_16525, TRIUR3_13591, TRIUR3_26911,
TRIUR3_27783, TRIUR3_22748, TRIUR3_12435, TRIUR3_12677, TRIUR3_00431, TRIUR3_16681, TRIUR3_13171, TRIUR3_00445, TRIUR3_11432, TRIUR3_10834, TRIUR3_05227, TRIUR3_28342, TRIUR3_00723, TRIUR3_00835, TRIUR3_18166, TRIUR3_18180, TRIUR3_30717, EPlTURG00000000075, TRIUR3_33280, TRIUR3_32595, TRIUR3_25237, TRIUR3_18928, TRIUR3_14365, TRIUR3_24676, TRIUR3_21176,
TRIUR3_24137, TRIUR3_15189, TRIUR3_25354, TRIUR3_02449, TRIUR3_03274, TRIUR3_03614, TRIUR3_34059, TRIUR3_30543, TRIUR3_07878, TRIUR3_31054, TRIUR3_19367, TRIUR3_16074, TRIUR3_22946, TRIUR3_05432, TRIUR3_21027, TRIUR3_07756, TRIUR3_07671, TRIUR3_28149, TRIUR3_25440, TRIUR3_00498, TRIUR3_08151, TRIUR3_27514, TRIUR3_22717, TRIUR3_02771, TRIUR3_16262,
TRIUR3_08985, TRIUR3_27539, TRIUR3_01896, TRIUR3_06591, TRIUR3_06564, TRIUR3_32372, TRIUR3_33908, TRIUR3_01836, TRIUR3_27881, TRIUR3_34617, TRIUR3_06165, TRIUR3_09503, EPlTURG00000002357, TRIUR3_10035, TRIUR3_09708, TRIUR3_27502, TRIUR3_17538, TRIUR3_16582, TRIUR3_29827, TRIUR3_02220, TRIUR3_24702, TRIUR3_15587, TRIUR3_26876, TRIUR3_08914, TRIUR3_34428,
TRIUR3_34228, TRIUR3_09712, TRIUR3_21529, TRIUR3_21729, TRIUR3_11251, TRIUR3_26887, TRIUR3_09540, TRIUR3_24396, TRIUR3_23529, TRIUR3_17928, TRIUR3_33959, TRIUR3_21663, TRIUR3_10423, TRIUR3_20649, TRIUR3_06970, TRIUR3_11470, TRIUR3_33746, TRIUR3_14301, TRIUR3_22745, TRIUR3_01900, TRIUR3_12195, TRIUR3_09495, TRIUR3_34001, TRIUR3_12481, TRIUR3_02958,
TRIUR3_24404, TRIUR3_13491, TRIUR3_25185, TRIUR3_23806, TRIUR3_23411, TRIUR3_35305, TRIUR3_17400, TRIUR3_22214, TRIUR3_26110, TRIUR3_25772, TRIUR3_09617, TRIUR3_16861, TRIUR3_06475, TRIUR3_29664, TRIUR3_29420, EPlTURG00000002594, TRIUR3_19362, TRIUR3_26731, TRIUR3_17242, TRIUR3_29970, TRIUR3_08309, TRIUR3_28400, TRIUR3_24303, TRIUR3_04010, TRIUR3_17330,
TRIUR3_13583, TRIUR3_06398, TRIUR3_21419, TRIUR3_05228, TRIUR3_03163, TRIUR3_22130, TRIUR3_11979, TRIUR3_20477, TRIUR3_12594, TRIUR3_17898, TRIUR3_02441, TRIUR3_27893, TRIUR3_05950, TRIUR3_27343, TRIUR3_34644, TRIUR3_26800, TRIUR3_11032, TRIUR3_11701, TRIUR3_15194, TRIUR3_31507, EPlTURG00000000136, TRIUR3_11101, TRIUR3_27648, TRIUR3_27021, TRIUR3_22039,
TRIUR3_32019, TRIUR3_05803, TRIUR3_34337, TRIUR3_35419, TRIUR3_24269, TRIUR3_26227, TRIUR3_12876, TRIUR3_05633, TRIUR3_06167, TRIUR3_04342, TRIUR3_32191, TRIUR3_15298, TRIUR3_03369, TRIUR3_11857, TRIUR3_09803, TRIUR3_34695, TRIUR3_01772, TRIUR3_27826, TRIUR3_13137, TRIUR3_21880, TRIUR3_21035, TRIUR3_13365, TRIUR3_23499, TRIUR3_07973, TRIUR3_03221,
TRIUR3_21809, EPlTURG00000002599, TRIUR3_33056, TRIUR3_25329, TRIUR3_22289, TRIUR3_08454, TRIUR3_00534, TRIUR3_09528, TRIUR3_24286, TRIUR3_02841, TRIUR3_26404, TRIUR3_16742, TRIUR3_13172, TRIUR3_19675, TRIUR3_33497, TRIUR3_02645, TRIUR3_18049, TRIUR3_27922, TRIUR3_00293, TRIUR3_29354
